# Histidine metabolism - Halobacillus litoralis
KEGG pathway hli00340
Organism: Halobacillus litoralis (Prokaryotes > Bacteria > Bacilli > Halobacillus)
Derived from the reference map by orthology, which does not show that the pathway is active here.
Class: Metabolism > Amino acid metabolism

Histidine biosynthesis, PRPP => histidine (module M00026, complete in this genome)
(1) 5-Phospho-alpha-D-ribose 1-diphosphate <=> 1-(5-Phospho-D-ribosyl)-ATP. 1-(5-Phospho-D-ribosyl)-ATP + Diphosphate <=> ATP + 5-Phospho-alpha-D-ribose 1-diphosphate (R01071, EC 2.4.2.17). Catalysed by ATP phosphoribosyltransferase: HLI_16810; ATP phosphoribosyltransferase regulatory subunit: HLI_16805.
(2) 1-(5-Phospho-D-ribosyl)-ATP => Phosphoribosyl-AMP. 1-(5-Phospho-D-ribosyl)-ATP + H2O <=> Phosphoribosyl-AMP + Diphosphate (R04035, EC 3.6.1.31). Catalysed by phosphoribosyl-AMP cyclohydrolase / phosphoribosyl-ATP pyrophosphohydrolase: HLI_16840.
(3) Phosphoribosyl-AMP => 5-(5-Phospho-D-ribosylaminoformimino)-1-(5-phosphoribosyl)-imidazole-4-carboxamide. Phosphoribosyl-AMP + H2O <=> 5-(5-Phospho-D-ribosylaminoformimino)-1-(5-phosphoribosyl)-imidazole-4-carboxamide (R04037, EC 3.5.4.19). Catalysed by phosphoribosyl-AMP cyclohydrolase / phosphoribosyl-ATP pyrophosphohydrolase: HLI_16840.
(4) 5-(5-Phospho-D-ribosylaminoformimino)-1-(5-phosphoribosyl)-imidazole-4-carboxamide <=> N-(5'-Phospho-D-1'-ribulosylformimino)-5-amino-1-(5''-phospho-D-ribosyl)-4-imidazolecarboxamide (R04640, EC 5.3.1.16). Catalysed by phosphoribosylformimino-5-aminoimidazole carboxamide ribotide isomerase: hisA (HLI_16830).
(5) N-(5'-Phospho-D-1'-ribulosylformimino)-5-amino-1-(5''-phospho-D-ribosyl)-4-imidazolecarboxamide => D-erythro-1-(Imidazol-4-yl)glycerol 3-phosphate. N-(5'-Phospho-D-1'-ribulosylformimino)-5-amino-1-(5''-phospho-D-ribosyl)-4-imidazolecarboxamide + L-Glutamine <=> D-erythro-1-(Imidazol-4-yl)glycerol 3-phosphate + 1-(5'-Phosphoribosyl)-5-amino-4-imidazolecarboxamide + L-Glutamate (R04558, EC 4.3.2.10). Catalysed by imidazole glycerol-phosphate synthase subunit HisF: HLI_16835; imidazole glycerol-phosphate synthase subunit HisH: HLI_16825.
(6) D-erythro-1-(Imidazol-4-yl)glycerol 3-phosphate => 3-(Imidazol-4-yl)-2-oxopropyl phosphate. D-erythro-1-(Imidazol-4-yl)glycerol 3-phosphate <=> 3-(Imidazol-4-yl)-2-oxopropyl phosphate + H2O (R03457, EC 4.2.1.19). Catalysed by imidazoleglycerol-phosphate dehydratase: HLI_16820.
(7) 3-(Imidazol-4-yl)-2-oxopropyl phosphate <=> L-Histidinol phosphate. L-Histidinol phosphate + 2-Oxoglutarate <=> 3-(Imidazol-4-yl)-2-oxopropyl phosphate + L-Glutamate (R03243, EC 2.6.1.9). Catalysed by histidinol-phosphate aminotransferase: HLI_00500, HLI_19700.
(8) L-Histidinol phosphate => L-Histidinol. L-Histidinol phosphate + H2O <=> L-Histidinol + Orthophosphate (R03013, EC 3.1.3.15). Catalysed by histidinol-phosphatase (PHP family): HLI_12170, HLI_17795.
(9) L-Histidinol => L-Histidinal. L-Histidinol + NAD+ <=> L-Histidinal + NADH + H+ (R03012, EC 1.1.1.23). Catalysed by histidinol dehydrogenase: hisD (HLI_16815).
(10) L-Histidinal => L-Histidine. L-Histidinal + H2O + NAD+ <=> L-Histidine + NADH + H+ (R01163, EC 1.1.1.23). Catalysed by histidinol dehydrogenase: hisD.

Histidine degradation, histidine => N-formiminoglutamate => glutamate (module M00045, partly present)
(1) L-Histidine => Urocanate. L-Histidine <=> Urocanate + Ammonia (R01168, EC 4.3.1.3). Catalysed by histidine ammonia-lyase: hutH (HLI_14735).
(2) Urocanate => 4-Imidazolone-5-propanoate. 4-Imidazolone-5-propanoate <=> Urocanate + H2O (R02914, EC 4.2.1.49). Catalysed by urocanate hydratase: hutU (HLI_14740).
(3) 4-Imidazolone-5-propanoate => N-Formimino-L-glutamate. 4-Imidazolone-5-propanoate + H2O <=> N-Formimino-L-glutamate (R02288, EC 3.5.2.7). Catalysed by imidazolonepropionase: HLI_14745.
(4) N-Formimino-L-glutamate => N-Formyl-L-glutamate. Reaction R02286. No gene is listed for this step.
(5) N-Formyl-L-glutamate => L-Glutamate. Reaction R00525. No gene is listed for this step.

Further reactions
  Imidazole-4-acetaldehyde => Imidazole-4-acetate. Imidazole-4-acetaldehyde + NAD+ + H2O <=> Imidazole-4-acetate + NADH + H+ (R04065, EC 1.2.1.3). Catalysed by aldehyde dehydrogenase (NAD+): HLI_06690, HLI_15475, HLI_19650.
  N-Methylhistamine => Methylimidazole acetaldehyde. N-Methylhistamine + H2O + Oxygen <=> Methylimidazole acetaldehyde + Ammonia + Hydrogen peroxide (R04674, EC 1.4.3.4). Catalysed by monoamine oxidase: HLI_08570.

Modules complete in this genome
  Histidine biosynthesis, PRPP => histidine (M00026)
